A KEGG organism pathway
Organism: Paracoccus seriniphilus (Prokaryotes > Bacteria > Alphaproteobacteria > Paracoccus)
Genes are placed on KEGG's reference pathway by orthology. The organism may not use every step.

Interactions and regulation (reference wiring, genes placed by orthology)
- Key: -> activation, -| inhibition, => induced expression, =| repressed expression, --- binding, -+- dissociation, ..> indirect effect, -/- lost interaction, ... state change.
- Orthophosphate is linked to the complex of JHW44_13355 [pstB] + pstA + pstC + JHW44_13370 [pstS] (relation type not given)
- Nitrate/Nitrite/Cyanate is linked to the complex of JHW44_07300 [nrtC] + JHW44_07305 [nrtB] + JHW44_07310 [nrtA] (relation type not given)
- L-Lysine/L-Arginine/L-Ornithine is linked to JHW44_19740 [hisQ] (relation type not given)
- L-Histidine is linked to JHW44_19740 [hisQ] (relation type not given)
- Capsular polysaccharide is linked to the complex of JHW44_04675 [kpsM] + JHW44_04665 [kpsT]/JHW44_11385 [kpsT] + JHW44_04670 [kpsE]/JHW44_11390 [kpsE] (relation type not given)
- Taurine is linked to the complex of JHW44_09305 [tauB]/JHW44_16555 [tauB]/JHW44_16720 [tauB] + JHW44_20050 [tauC] (relation type not given)
- Alkanesulfonate is linked to JHW44_18960 [ssuB]/JHW44_20055 [ssuB] (relation type not given)
- Spermidine/Putrescine is linked to the complex of JHW44_09950 [potA]/JHW44_16090 [potA] + JHW44_09960 [potB]/JHW44_16085 [potB] + JHW44_09955 [potC]/JHW44_16080 [potC] + JHW44_10430 [potD]/JHW44_16075 [potD] (relation type not given)
- Thiamine is linked to the complex of thiQ + JHW44_13390 [thiP] + JHW44_13385 [thiB] (relation type not given)
- Fe3+ is linked to the complex of JHW44_13450 [afuC]/JHW44_14925 [afuC]/JHW44_18460 [afuC] + JHW44_06055 [afuB]/JHW44_14920 [afuB]/JHW44_18455 [afuB] + JHW44_07815 [afuA]/JHW44_14915 [afuA]/JHW44_18450 [afuA] (relation type not given)
- Molybdate is linked to the complex of modC + modB + modA (relation type not given)
- L-Amino acid is linked to the complex of JHW44_14365 [aapP]/JHW44_14665 [aapP]/JHW44_17275 [aapP] + JHW44_14355 [aapQ] + JHW44_04150 [aapJ]/JHW44_14350 [aapJ] (relation type not given)
- Lipoprotein is linked to the complex of JHW44_05500 [lolD] + JHW44_05495 [lolC_E_F] (relation type not given)
- L-Arginine/L-Ornithine is linked to the complex of JHW44_19750 [aotP] + JHW44_19735 [aotM] + JHW44_19745 [aotJ] (relation type not given)
- S-Methyl-L-cysteine is linked to the complex of JHW44_00815 [yxeO] + JHW44_00820 [yxeN] + JHW44_00825 [yxeM] (relation type not given)
- Lipopolysaccharide is linked to the complex of lptB + lptG + lptF (relation type not given)
- Heme is linked to the complex of ccmA + ccmB + JHW44_10995 [ccmC] (relation type not given)
- Maltose/Maltodextrin is linked to ugpC group (ugpC, JHW44_06760 [malK], JHW44_09895 [malK], JHW44_18760 [malK], JHW44_18185 [msmX]) (relation type not given)
- Betaine/Choline/L-Proline is linked to the complex of choV group (choV, JHW44_15345 [proV], JHW44_15920 [proV], JHW44_16810 [proV]) + choW group (choW, JHW44_15925 [proW], JHW44_16805 [proW], JHW44_15340 [proW]) + choX/JHW44_15930 [proX]/JHW44_16800 [proX] (relation type not given)
- Betaine/Choline/L-Proline is linked to the complex of JHW44_17925 [opuA] + JHW44_17920 [opuBD]/JHW44_17930 [opuBD] + JHW44_17935 [opuC] (relation type not given)
- Galactose oligosaccharide/Cyclomaltodextrin/Maltodextrin is linked to ugpC group (relation type not given)
- L-Valine/L-Leucine/L-Isoleucine is linked to the complex of JHW44_04965 [livF] group (JHW44_04965 [livF], JHW44_07345 [livF], JHW44_13720 [livF], JHW44_14880 [livF], JHW44_18410 [livF], JHW44_01825 [livF], JHW44_20235 [livF]) + JHW44_04960 [livG] group (JHW44_04960 [livG], JHW44_07350 [livG], JHW44_18405 [livG], JHW44_20230 [livG], JHW44_01805 [livG]) + JHW44_04955 [livM] group (JHW44_04955 [livM], JHW44_07335 [livM], JHW44_01815 [livM], JHW44_18425 [livM], JHW44_20225 [livM]) + JHW44_04950 [livH] group (JHW44_04950 [livH], JHW44_07340 [livH], JHW44_13725 [livH], JHW44_18420 [livH], JHW44_20220 [livH], JHW44_01810 [livH]) + JHW44_04945 [livK] group (JHW44_04945 [livK], JHW44_07355 [livK], JHW44_01820 [livK], JHW44_13715 [livK], JHW44_18415 [livK], JHW44_20240 [livK]) (relation type not given)
- Melibiose/Raffinose/Isomaltotriose is linked to ugpC/JHW44_18185 [msmX] (relation type not given)
- Lactose/L-Arabinose is linked to ugpC (relation type not given)
- Mannitol/D-Sorbitol is linked to the complex of ugpC group + JHW44_06755 [smoG]/JHW44_09890 [smoG] + JHW44_06750 [smoF]/JHW44_09885 [smoF] + JHW44_09880 [smoE] (relation type not given)
- D-Methionine is linked to the complex of JHW44_16945 [metN] + JHW44_16940 [metI] + JHW44_16935 [metQ] (relation type not given)
- Urea is linked to the complex of urtE + urtD + urtC + urtB + urtA (relation type not given)
- Sucrose/Maltose/alpha,alpha-Trehalose is linked to the complex of JHW44_13525 [aglE] + ugpC/JHW44_18185 [msmX] + JHW44_13515 [aglG] + JHW44_13520 [aglF] (relation type not given)
- Oligopeptide is linked to the complex of JHW44_05880 [oppF] + JHW44_05885 [oppD] + JHW44_05890 [oppC] + oppB + JHW44_05900 [oppA] (relation type not given)
- Dipeptide/Heme/5-Aminolevulinate is linked to the complex of JHW44_19875 [dppF] + JHW44_19870 [dppD] + JHW44_19865 [dppC] + JHW44_19860 [dppB] + JHW44_19855 [dppA] (relation type not given)
- alpha,alpha-Trehalose/Maltose is linked to JHW44_06760 [malK] group (ugpC, JHW44_06760 [malK], JHW44_09895 [malK], JHW44_18760 [malK]) (relation type not given)
- Glutathione is linked to the complex of JHW44_19195 [gsiA] + JHW44_19180 [gsiD] + gsiC + JHW44_19190 [gsiB] (relation type not given)
- Cellobiose is linked to ugpC/JHW44_18185 [msmX] (relation type not given)
- alpha-1,5-L-Arabinobiose/alpha-1,5-L-Arabinotriose/alpha-1,5-L-Arabinotetraose is linked to ugpC/JHW44_18185 [msmX] (relation type not given)
- Chitobiose is linked to ugpC/JHW44_18185 [msmX] (relation type not given)
- Phospholipid is linked to the complex of JHW44_08510 [mlaF]/JHW44_01165 [mlaF] + JHW44_08515 [mlaE]/JHW44_01170 [mlaE] + JHW44_02410 [mlaC] + JHW44_04615 [mlaD]/JHW44_01160 [mlaD] (relation type not given)
- D-Glucose/D-Mannose is linked to the complex of ugpC/JHW44_18185 [msmX] + JHW44_18625 [gtsC]/JHW44_00785 [gtsC] + JHW44_18630 [gtsB]/JHW44_00790 [gtsB] + JHW44_18635 [gtsA]/JHW44_00795 [gtsA] (relation type not given)
- Adenosine/Inosine/Uridine is linked to the complex of JHW44_02855 [bmpA]/JHW44_03555 [bmpA] + JHW44_02840 [nupC]/JHW44_03560 [nupC] + JHW44_02850 [nupA]/JHW44_03570 [nupA] + JHW44_02845 [nupB]/JHW44_03565 [nupB] (relation type not given)
- Zinc cation is linked to the complex of JHW44_05125 [znuC] + JHW44_05130 [znuB] + JHW44_05115 [znuA]/JHW44_14770 [znuA] (relation type not given)
- Fe2+/Manganese is linked to the complex of JHW44_17950 [sitB] + JHW44_17940 [sitD] + JHW44_17945 [sitC] + JHW44_17955 [sitA] (relation type not given)
- D-Xylose is linked to the complex of JHW44_16985 [xylG] + JHW44_16980 [xylH] + JHW44_16990 [xylF] (relation type not given)
- AI-2/D-Ribose/D-Xylose is linked to the complex of JHW44_17460 [rbsA] group (JHW44_17460 [rbsA], JHW44_17775 [rbsA], JHW44_19280 [rbsA], JHW44_17995 [rbsA]) + JHW44_17465 [rbsC] group (JHW44_17465 [rbsC], JHW44_17770 [rbsC], JHW44_17835 [rbsC], JHW44_18005 [rbsC], JHW44_19285 [rbsC]) + JHW44_17455 [rbsB] group (JHW44_17455 [rbsB], JHW44_17765 [rbsB], JHW44_17830 [rbsB], JHW44_18000 [rbsB], JHW44_19275 [rbsB]) (relation type not given)
- D-Galactofuranose is linked to the complex of JHW44_17585 [ytfQ] + JHW44_17580 [ytfR] + JHW44_17570 [ytfT]/JHW44_17575 [ytfT] (relation type not given)
- Biotin is linked to the complex of JHW44_14375 [bioN] + JHW44_14380 [bioM] + JHW44_14370 [bioY] (relation type not given)
- Erythritol is linked to the complex of JHW44_17405 [eryE] + JHW44_17410 [eryF] + JHW44_17415 [eryG] (relation type not given)
- Biotin is linked to JHW44_14370 [bioY] (relation type not given)
- sn-Glycerol 3-phosphate is linked to the complex of ugpC/JHW44_04000 [ugpC] + ugpE + ugpA + ugpB (relation type not given)
- myo-Inositol is linked to the complex of JHW44_06675 [inositol transport system ATP-binding protein] + JHW44_06670 [inositol transport system permease protein] + JHW44_06665 [inositol transport system substrate-binding protein]/JHW44_06680 [inositol transport system substrate-binding protein]/JHW44_14580 [inositol transport system substrate-binding protein] (relation type not given)
- Glycerol is linked to the complex of JHW44_15190 [glpS] + JHW44_15205 [glpQ] + JHW44_15200 [glpP] + JHW44_15215 [glpV] + JHW44_15195 [glpT] (relation type not given)

Genes
- JHW44_07310: ABC transporter substrate-binding protein [K15576]
- JHW44_07305: ABC transporter permease [K15577]
- JHW44_07300: ATP-binding cassette domain-containing protein [K15578; EC 7.3.2.4]
- JHW44_20050: ABC transporter permease [K15552]
- JHW44_09305: ABC transporter ATP-binding protein [K10831; EC 7.6.2.7]
- JHW44_16555: ABC transporter ATP-binding protein [K10831; EC 7.6.2.7]
- JHW44_16720: ABC transporter ATP-binding protein [K10831; EC 7.6.2.7]
- JHW44_18960: ABC transporter ATP-binding protein [K15555; EC 7.6.2.14]
- JHW44_20055: ABC transporter ATP-binding protein [K15555; EC 7.6.2.14]
- modA (JHW44_04550): molybdate ABC transporter substrate-binding protein [K02020]
- modB (JHW44_04545): molybdate ABC transporter permease subunit [K02018]
- modC (JHW44_04540): molybdenum ABC transporter ATP-binding protein [K02017; EC 7.3.2.5]
- JHW44_07815: Fe(3+) ABC transporter substrate-binding protein [K02012]
- JHW44_14915: ABC transporter substrate-binding protein [K02012]
- JHW44_18450: ABC transporter substrate-binding protein [K02012]
- JHW44_06055: iron ABC transporter permease [K02011]
- JHW44_14920: iron ABC transporter permease [K02011]
- JHW44_18455: iron ABC transporter permease [K02011]
- JHW44_13450: ABC transporter ATP-binding protein [K02010; EC 7.2.2.7]
- JHW44_14925: ABC transporter ATP-binding protein [K02010; EC 7.2.2.7]
- JHW44_18460: ABC transporter ATP-binding protein [K02010; EC 7.2.2.7]
- JHW44_13385: thiamine ABC transporter substrate binding subunit [K02064]
- JHW44_13390: ABC transporter permease subunit [K02063]
- thiQ (JHW44_13395): thiamine ABC transporter ATP-binding protein [K02062; EC 7.6.2.15]
- JHW44_10430: extracellular solute-binding protein [K11069]
- JHW44_16075: extracellular solute-binding protein [K11069]
- JHW44_09955: ABC transporter permease [K11070]
- JHW44_16080: ABC transporter permease [K11070]
- JHW44_09960: ABC transporter permease [K11071]
- JHW44_16085: ABC transporter permease [K11071]
- JHW44_09950: ABC transporter ATP-binding protein [K11072; EC 7.6.2.11]
- JHW44_16090: ABC transporter ATP-binding protein [K11072; EC 7.6.2.11]
- choX (JHW44_03035): choline ABC transporter substrate-binding protein [K02002]
- choX (JHW44_04690): choline ABC transporter substrate-binding protein [K02002]
- JHW44_15930: ABC transporter substrate-binding protein [K02002]
- JHW44_16800: ABC transporter substrate-binding protein [K02002]
- choW (JHW44_04685): choline ABC transporter permease subunit [K02001]
- JHW44_15925: ABC transporter permease subunit [K02001]
- JHW44_16805: proline/glycine betaine ABC transporter permease [K02001]
- JHW44_15340: ABC transporter permease subunit [K02001]
- choV (JHW44_04680): choline ABC transporter ATP-binding protein [K02000; EC 7.6.2.9]
- JHW44_15345: betaine/proline/choline family ABC transporter ATP-binding protein [K02000; EC 7.6.2.9]
- JHW44_15920: betaine/proline/choline family ABC transporter ATP-binding protein [K02000; EC 7.6.2.9]
- JHW44_16810: glycine betaine/L-proline ABC transporter ATP-binding protein [K02000; EC 7.6.2.9]
- JHW44_17935: ABC transporter substrate-binding protein [K05845]
- JHW44_17920: ABC transporter permease [K05846]
- JHW44_17930: ABC transporter permease [K05846]
- JHW44_17925: ABC transporter ATP-binding protein [K05847; EC 7.6.2.9]
- JHW44_06760: ABC transporter ATP-binding protein [K10111; EC 7.5.2.-]
- JHW44_09895: ABC transporter ATP-binding protein [K10111; EC 7.5.2.-]
- ugpC (JHW44_14990): sn-glycerol-3-phosphate ABC transporter ATP-binding protein UgpC [K10111; EC 7.5.2.-]
- JHW44_18760: ABC transporter ATP-binding protein [K10111; EC 7.5.2.-]
- ugpC (JHW44_18050): sn-glycerol-3-phosphate ABC transporter ATP-binding protein UgpC [K10112; EC 7.5.2.-]
- JHW44_18185: ABC transporter ATP-binding protein [K10112; EC 7.5.2.-]
- ugpC (JHW44_18620): sn-glycerol-3-phosphate ABC transporter ATP-binding protein UgpC [K10112; EC 7.5.2.-]
- ugpC (JHW44_00780): sn-glycerol-3-phosphate ABC transporter ATP-binding protein UgpC [K10112; EC 7.5.2.-]
- ugpC (JHW44_18265): sn-glycerol-3-phosphate ABC transporter ATP-binding protein UgpC [K10191]
- JHW44_09880: sugar ABC transporter substrate-binding protein [K10227]
- JHW44_06750: sugar ABC transporter permease [K10228]
- JHW44_09885: sugar ABC transporter permease [K10228]
- JHW44_06755: carbohydrate ABC transporter permease [K10229]
- JHW44_09890: carbohydrate ABC transporter permease [K10229]
- JHW44_13525: carbohydrate ABC transporter substrate-binding protein [K10232]
- JHW44_13520: sugar ABC transporter permease [K10233]
- JHW44_13515: carbohydrate ABC transporter permease [K10234]
- ugpC (JHW44_13505): sn-glycerol-3-phosphate ABC transporter ATP-binding protein UgpC [K10235]
- JHW44_02410: ABC transporter substrate-binding protein [K07323]
- JHW44_04615: outer membrane lipid asymmetry maintenance protein MlaD [K02067]
- JHW44_01160: MCE family protein [K02067]
- JHW44_08515: ABC transporter permease [K02066]
- JHW44_01170: ABC transporter permease [K02066]
- JHW44_08510: ATP-binding cassette domain-containing protein [K02065]
- JHW44_01165: ABC transporter ATP-binding protein [K02065]
- JHW44_02855: BMP family ABC transporter substrate-binding protein [K07335]
- JHW44_03555: BMP family ABC transporter substrate-binding protein [K07335]
- JHW44_02845: ABC transporter permease [K23535]
- JHW44_03565: ABC transporter permease [K23535]
- JHW44_02840: ABC transporter permease [K23536]
- JHW44_03560: ABC transporter permease [K23536]
- JHW44_02850: ABC transporter ATP-binding protein [K23537]
- JHW44_03570: ABC transporter ATP-binding protein [K23537]
- JHW44_18635: carbohydrate ABC transporter substrate-binding protein [K17315]
- JHW44_00795: carbohydrate ABC transporter substrate-binding protein [K17315]
- JHW44_18630: sugar ABC transporter permease [K17316]
- JHW44_00790: sugar ABC transporter permease [K17316]
- JHW44_18625: carbohydrate ABC transporter permease [K17317]
- JHW44_00785: carbohydrate ABC transporter permease [K17317]
- JHW44_17455: substrate-binding domain-containing protein [K10439]
- JHW44_17765: ABC transporter substrate-binding protein [K10439]
- JHW44_17830: sugar ABC transporter substrate-binding protein [K10439]
- JHW44_18000: ABC transporter substrate-binding protein [K10439]
- JHW44_19275: sugar ABC transporter substrate-binding protein [K10439]
- JHW44_17465: ABC transporter permease [K10440]
- JHW44_17770: ABC transporter permease [K10440]
- JHW44_17835: ABC transporter permease [K10440]
- JHW44_18005: ABC transporter permease [K10440]
- JHW44_19285: ABC transporter permease [K10440]
- JHW44_17460: sugar ABC transporter ATP-binding protein [K10441; EC 7.5.2.7]
- JHW44_17775: sugar ABC transporter ATP-binding protein [K10441; EC 7.5.2.7]
- JHW44_19280: sugar ABC transporter ATP-binding protein [K10441; EC 7.5.2.7]
- JHW44_17995: sugar ABC transporter ATP-binding protein [K10441; EC 7.5.2.7]
- rbsD (JHW44_19290): D-ribose pyranase [K06726; EC 5.4.99.62]
- JHW44_17585: ABC transporter substrate-binding protein [K23508]
- JHW44_17570: ABC transporter permease [K23509]
- JHW44_17575: ABC transporter permease [K23509]
- JHW44_17580: sugar ABC transporter ATP-binding protein [K10820; EC 7.5.2.9]
- JHW44_16990: sugar ABC transporter substrate-binding protein [K10543]
- JHW44_16980: ABC transporter permease [K10544]
- JHW44_16985: sugar ABC transporter ATP-binding protein [K10545; EC 7.5.2.10]
- JHW44_17415: D-ribose ABC transporter substrate-binding protein [K17202]
- JHW44_17410: ABC transporter permease [K17203]
- JHW44_17405: sugar ABC transporter ATP-binding protein [K17204]
- JHW44_06665: sugar ABC transporter substrate-binding protein [K17213]
- JHW44_06680: sugar ABC transporter substrate-binding protein [K17213]
- JHW44_14580: substrate-binding domain-containing protein [K17213]
- JHW44_06670: ABC transporter permease [K17214]
- JHW44_06675: sugar ABC transporter ATP-binding protein [K17215]
- JHW44_15215: carbohydrate ABC transporter substrate-binding protein [K17321]
- JHW44_15200: sugar ABC transporter permease [K17322]
- JHW44_15205: carbohydrate ABC transporter permease [K17323]
- JHW44_15190: ABC transporter ATP-binding protein [K17324]
- JHW44_15195: ABC transporter ATP-binding protein [K17325]
- ugpB (JHW44_04015): sn-glycerol-3-phosphate ABC transporter substrate-binding protein UgpB [K05813]
- ugpA (JHW44_04010): sn-glycerol-3-phosphate ABC transporter permease UgpA [K05814]
- ugpE (JHW44_04005): sn-glycerol-3-phosphate ABC transporter permease UgpE [K05815]
- JHW44_04000: sn-glycerol-3-phosphate import ATP-binding protein UgpC [K05816; EC 7.6.2.10]
- ugpC (JHW44_16860): sn-glycerol-3-phosphate ABC transporter ATP-binding protein UgpC [K05816; EC 7.6.2.10]
- JHW44_13370: substrate-binding domain-containing protein [K02040]
- pstC (JHW44_13365): phosphate ABC transporter permease subunit PstC [K02037]
- pstA (JHW44_13360): phosphate ABC transporter permease PstA [K02038]
- JHW44_13355: phosphate ABC transporter ATP-binding protein [K02036; EC 7.3.2.1]
- JHW44_19740: ABC transporter permease subunit [K10016]
- JHW44_04150: amino acid ABC transporter substrate-binding protein [K09969]
- JHW44_14350: transporter substrate-binding domain-containing protein [K09969]
- JHW44_14355: ABC transporter permease subunit [K09970]
- JHW44_14365: amino acid ABC transporter ATP-binding protein [K09972; EC 7.4.2.1]
- JHW44_14665: amino acid ABC transporter ATP-binding protein [K09972; EC 7.4.2.1]
- JHW44_17275: amino acid ABC transporter ATP-binding protein [K09972; EC 7.4.2.1]
- JHW44_00825: amino acid ABC transporter substrate-binding protein [K16961]
- JHW44_00820: amino acid ABC transporter permease [K16962]
- JHW44_00815: amino acid ABC transporter ATP-binding protein [K16963]
- JHW44_19745: transporter substrate-binding domain-containing protein [K10022]
- JHW44_19735: ABC transporter permease [K10023]
- JHW44_19750: ABC transporter ATP-binding protein [K10025; EC 7.4.2.1]
- JHW44_04945: ABC transporter substrate-binding protein [K01999]
- JHW44_07355: ABC transporter substrate-binding protein [K01999]
- JHW44_01820: ABC transporter substrate-binding protein [K01999]
- JHW44_13715: ABC transporter substrate-binding protein [K01999]
- JHW44_18415: ABC transporter substrate-binding protein [K01999]
- JHW44_20240: ABC transporter substrate-binding protein [K01999]
- JHW44_04950: branched-chain amino acid ABC transporter permease [K01997]
- JHW44_07340: branched-chain amino acid ABC transporter permease [K01997]
- JHW44_13725: branched-chain amino acid ABC transporter permease [K01997]
- JHW44_18420: branched-chain amino acid ABC transporter permease [K01997]
- JHW44_20220: branched-chain amino acid ABC transporter permease [K01997]
- JHW44_01810: branched-chain amino acid ABC transporter permease [K01997]
- JHW44_04955: branched-chain amino acid ABC transporter permease [K01998]
- JHW44_07335: branched-chain amino acid ABC transporter permease [K01998]
- JHW44_01815: branched-chain amino acid ABC transporter permease [K01998]
- JHW44_18425: branched-chain amino acid ABC transporter permease [K01998]
- JHW44_20225: branched-chain amino acid ABC transporter permease [K01998]
- JHW44_04960: ABC transporter ATP-binding protein [K01995]
- JHW44_07350: ABC transporter ATP-binding protein [K01995]
- JHW44_18405: ABC transporter ATP-binding protein [K01995]
- JHW44_20230: ABC transporter ATP-binding protein [K01995]
- JHW44_01805: ABC transporter ATP-binding protein [K01995]
- JHW44_04965: ABC transporter ATP-binding protein [K01996]
- JHW44_07345: ABC transporter ATP-binding protein [K01996]
- JHW44_13720: ABC transporter ATP-binding protein [K01996]
- JHW44_14880: ABC transporter ATP-binding protein [K01996]
- JHW44_18410: ABC transporter ATP-binding protein [K01996]
- JHW44_01825: ABC transporter ATP-binding protein [K01996]
- JHW44_20235: ABC transporter ATP-binding protein [K01996]
- JHW44_16935: MetQ/NlpA family ABC transporter substrate-binding protein [K02073]
- JHW44_16940: ABC transporter permease [K02072]
- JHW44_16945: methionine ABC transporter ATP-binding protein [K02071]
- urtA (JHW44_12020): urea ABC transporter substrate-binding protein [K11959]
- urtB (JHW44_12025): urea ABC transporter permease subunit UrtB [K11960]
- urtC (JHW44_12030): urea ABC transporter permease subunit UrtC [K11961]
- urtD (JHW44_12035): urea ABC transporter ATP-binding protein UrtD [K11962]
- urtE (JHW44_12040): urea ABC transporter ATP-binding subunit UrtE [K11963]
- JHW44_05900: peptide ABC transporter substrate-binding protein [K15580]
- oppB (JHW44_05895): oligopeptide ABC transporter permease OppB [K15581]
- JHW44_05890: ABC transporter permease subunit [K15582]
- JHW44_05885: ATP-binding cassette domain-containing protein [K15583]
- JHW44_05880: ATP-binding cassette domain-containing protein [K10823]
- JHW44_19855: ABC transporter substrate-binding protein [K12368]
- JHW44_19860: ABC transporter permease subunit [K12369]
- JHW44_19865: ABC transporter permease subunit [K12370]
- JHW44_19870: ABC transporter ATP-binding protein [K12371]
- JHW44_19875: ATP-binding cassette domain-containing protein [K12372]
- JHW44_19190: glutathione ABC transporter substrate-binding protein [K13889]
- gsiC (JHW44_19185): glutathione ABC transporter permease GsiC [K13890]
- JHW44_19180: ABC transporter permease subunit [K13891]
- JHW44_19195: dipeptide ABC transporter ATP-binding protein [K13892]
- JHW44_09995: ABC transporter substrate-binding protein [K13893]
- JHW44_09990: microcin C ABC transporter permease YejB [K13894]
- JHW44_09985: ABC transporter permease [K13895]
- JHW44_09980: ABC transporter ATP-binding protein [K13896]
- JHW44_05115: zinc ABC transporter substrate-binding protein [K09815]
- JHW44_14770: metal-binding protein ZinT [K09815]
- JHW44_05130: metal ABC transporter permease [K09816]
- JHW44_05125: metal ABC transporter ATP-binding protein [K09817; EC 7.2.2.20]
- JHW44_17955: metal ABC transporter substrate-binding protein [K11604]
- JHW44_17945: metal ABC transporter permease [K11605]
- JHW44_17940: metal ABC transporter permease [K11606]
- JHW44_17950: manganese/iron ABC transporter ATP-binding protein [K11607]
- JHW44_14370: biotin transporter BioY [K03523]
- JHW44_14375: energy-coupling factor transporter transmembrane protein EcfT [K16783]
- JHW44_14380: ABC transporter ATP-binding protein [K16784; EC 7.6.2.-]
- JHW44_04670: hypothetical protein [K10107]
- JHW44_11390: capsule biosynthesis protein [K10107]
- JHW44_04675: ABC transporter permease [K09688]
- JHW44_04665: ABC transporter ATP-binding protein [K09689; EC 7.6.2.12]
- JHW44_11385: ATP-binding cassette domain-containing protein [K09689; EC 7.6.2.12]
- JHW44_05495: lipoprotein-releasing ABC transporter permease subunit [K09808]
- JHW44_05500: ABC transporter ATP-binding protein [K09810; EC 7.6.2.-]
- JHW44_10995: heme ABC transporter permease [K02195]
- ccmB (JHW44_11000): heme exporter protein CcmB [K02194]
- ccmA (JHW44_11005): heme ABC exporter ATP-binding protein CcmA [K02193; EC 7.6.2.5]
- lptF (JHW44_12055): LPS export ABC transporter permease LptF [K07091]
- lptG (JHW44_12060): LPS export ABC transporter permease LptG [K11720]
- lptB (JHW44_12735): LPS export ABC transporter ATP-binding protein [K06861; EC 7.5.2.5]
- JHW44_02500: cell division protein FtsX [K09811]
- JHW44_02495: ATP-binding cassette domain-containing protein [K09812]
- JHW44_02725: ABC transporter ATP-binding protein [K11085; EC 7.5.2.6]
- JHW44_03105: ABC transporter ATP-binding protein [K18893]
- JHW44_02400: type I secretion system permease/ATPase [K12536]
- JHW44_07910: ATP-binding cassette domain-containing protein [K16013]

Compounds on the reference map, across all species
Orthophosphate; L-Glutamate; D-Glucose; Heme; Manganese; Glycine; Zinc cation; L-Alanine; L-Lysine; L-Aspartate; Glutathione; Sulfate; L-Arginine; L-Glutamine; L-Serine; Copper; L-Ornithine; L-Phenylalanine; Urea; Nitrite; Sucrose; sn-Glycerol 3-phosphate; D-Fructose; Oligopeptide; Dipeptide; Choline; Glycerol; Biotin; D-Ribose; L-Leucine; Putrescine; L-Histidine; myo-Inositol; N-Acetyl-D-glucosamine; L-Proline; L-Amino acid; D-Mannose; Cobalt ion; D-Xylose; L-Valine; Cellobiose; L-Threonine; Maltose; Adenosine; Lactose; Nitrate; Taurine; Riboflavin; L-Arabinose; HCO3-; Nickel; Inosine; Uridine; Spermidine; Thiosulfate; Deoxyguanosine; D-Galacturonate; Lipopolysaccharide; Thiamine; Xylitol; Guanosine; Mannitol; L-Isoleucine; 5-Aminolevulinate; Pectate; Cytidine; Carnitine; L-Cystine; Raffinose; Erythritol; Deoxyuridine; Deoxyadenosine; Betaine; D-Sorbitol; D-Methionine; Phospholipid; Deoxycytidine; Choline sulfate; Cyclomaltodextrin; alpha,alpha-Trehalose; Orthophosphoric monoester; Hydroxyproline; Inositol 1-phosphate; 4-Trimethylammoniobutanoate; 4-Amino-5-hydroxymethyl-2-methylpyrimidine; Sodium cation; Cyanate; D-Allose; Phthalate; Xylobiose; Bacitracin; Chitobiose; Nopaline; D-Rhamnose; Xanthosine; Lipoprotein; Maltotriose; Maltodextrin; Oleandomycin; Isomaltotriose; Digalacturonate; 2-Aminoethylphosphonate; Galactose oligosaccharide; Methyl beta-D-galactoside; (E)-4-(Trimethylammonio)but-2-enoate; Octopine; Ciprofloxacin; Melibiose; Deoxyinosine; Vitamin B12; Fe(III)hydroxamate; Fe(III)dicitrate; Fe-enterobactin; Molybdate; Norfloxacin; Capsular polysaccharide; Lipo-oligosaccharide; Teichoic acid; Hemine; Sparfloxacin; Moxifloxacin; Polymyxin B; Colistin sulfate; Fe2+; Fe3+; Alkanesulfonate; Coelichelin; AI-2; Mannopine; Nickel(2+); N-Formyl-4-amino-5-aminomethyl-2-methylpyrimidine; alpha-1,5-L-Arabinobiose; alpha-1,5-L-Arabinotriose; alpha-1,5-L-Arabinotetraose; Aldotetraouronic acid; Tungstate; D-Galactofuranose; S-Methyl-L-cysteine; Maltotetraose

This pathway is ABC transporters - Paracoccus seriniphilus.
KEGG pathway psew02010
Class: Environmental Information Processing > Membrane transport

The ATP-binding cassette (ABC) transporters form one of the largest known protein families, and are widespread in bacteria, archaea, and eukaryotes. They couple ATP hydrolysis to active transport of a wide variety of substrates such as ions, sugars, lipids, sterols, peptides, proteins, and drugs. The structure of a prokaryotic ABC transporter usually consists of three components; typically two integral membrane proteins each having six transmembrane segments, two peripheral proteins that bind and hydrolyze ATP, and a periplasmic (or lipoprotein) substrate-binding protein. Many of the genes for the three components form operons as in fact observed in many bacterial and archaeal genomes. On the other hand, in a typical eukaryotic ABC transporter, the membrane spanning protein and the ATP-binding protein are fused, forming a multi-domain protein with the membrane-spanning domain (MSD) and the nucleotide-binding domain (NBD).
